Creatine biosynthesis in Origma solitaria

Class: Amine and polyamine biosynthesis. Proteins placed by automatic annotation (unreviewed entries).

Sub-pathway: creatine from L-arginine and glycine
Step 1 of 2: glycine amidinotransferase (EC 2.1.4.1). Genes: Gatm (ORISOL_R01697, A0A7K6D176)
  L-arginine + glycine = guanidinoacetate + L-ornithine [RHEA:13201]
